MapMan bin: Lipid metabolism > sphingolipid biosynthesis > glycosylinositol phosphorylceramide (GIPC) biosynthesis > GIPC mannosyltransferase (GMT1)
Species: Brachypodium distachyon
Database: MapMan bin assignment (PLAZA 5.0)
Identifier: 5.4.14.3
Parent bin: Lipid metabolism > sphingolipid biosynthesis > glycosylinositol phosphorylceramide (GIPC) biosynthesis

Genes assigned to this bin (1):
- LOC100829754 (glycosyltransferase family 64 protein C4)
